Tyrosine metabolism
Organism: Sus scrofa. WikiPathways WP4506.
This pathway was inferred from Homo sapiens pathway WP4506.gpml (WP4506_r120405) with a 100.0% conversion rate.
Classified as: tyrosine metabolic pathway; tyrosinemia type I; tyrosine degradation pathway; tyrosinemia type I pathway; tyrosinemia type III; tyrosinemia type II pathway; alkaptonuria pathway; hawkinsinuria; hawkinsinuria pathway; alkaptonuria; tyrosinemia pathway; tyrosinemia type III pathway; tyrosinemia type II; inherited metabolic disorder

This pathway shows the tyrosine degradation pathway as presented in Chapter 2 of the book of Blau (ISBN 3642403360 (978-3642403361)). Disorders resulting from an enzyme defect are highlighted in pink. Red frames mark diagnostically important metabolites.

Steps of the pathway (the order is not curated; it follows the arrows of the diagram):
1. 5-Aminolevulinate => Porphobilinogen (inhibited by Succinylacetone)
2. L-tyrosine => (4-Hydroxyphenylpyruvate, 4-Hydroxyphenylacetate, p-Hydroxyphenyllactate) (catalysed by TAT; linked disease: Tyrosinaemia Type II; Rhea 15094)
3. p-Hydroxyphenyllactate => 4-Hydroxyphenylpyruvate
4. 4-Hydroxyphenylpyruvate => L-tyrosine
5. 4-Hydroxyphenylpyruvate -> p-Hydroxyphenyllactate
6. 4-Hydroxyphenylpyruvate => 4-Hydroxyphenylacetate
7. 4-Hydroxyphenylpyruvate => quinol acetate (catalysed by HPD; linked disease: Hawkinsinuria (HAWK); Change in reaction mechanism from 4-hydroxyphenylpyruvate froming quinol iso homogentisate.; PMID 20677779, 17560158)
8. 4-Hydroxyphenylpyruvate => Homogentisate (catalysed by HPD; inhibited by nitisone; linked disease: Tyrosinaemia Type III; Rhea 16190)
9. 4-Hydroxyphenylacetate => 4-Hydroxyphenylpyruvate
10. quinol acetate + Thiols -> Hawkinsin (PMID 20677779)
11. Homogentisate => 4-Maleylacetoacetate (catalysed by HGD; linked disease: Alkaptonuria; Rhea 15450)
12. 4-Maleylacetoacetate => Succinylacetoacetate
13. 4-Maleylacetoacetate => 4-fumarylacetoacetate(2-)
14. Succinylacetoacetate => Succinylacetone + [CO2]
15. 4-fumarylacetoacetate(2-) => Succinylacetoacetate
16. 4-fumarylacetoacetate(2-) => (Fumarate, Acetoacetate) (catalysed by FAH; linked disease: Tyrosinaemia Type I; Rhea 10245)

Gene products (4): HPD, FAH, HGD, TAT

Small molecules: quinol acetate, Thiols, Hawkinsin, Homogentisate, [CO2], Succinylacetone, 4-Maleylacetoacetate, Fumarate, Acetoacetate, 4-Hydroxyphenylpyruvate, L-tyrosine, nitisone, 4-Hydroxyphenylacetate, Succinylacetoacetate, 4-fumarylacetoacetate(2-), Porphobilinogen, p-Hydroxyphenyllactate, 5-Aminolevulinate

Diagram labels: Legend; Disease; Metabolite; Biomarker; Protein; Pathway; Conversion; Stimulation; Catalysis; Connection to disease
Notes on components:
- quinol acetate: This compound is annotated with an example for quinol acetate (4-hydroxyphenyl acetate).
- Hawkinsin: aka 2-cystenyl-1,4-dihydroxycyclohexenylacetate
- HPD: HPD gene, with mutation p.Asn241Ser, leading to a change in function in the protein.
- HPD: HPD gene, without mutation
Literature for components:
- Hawkinsin: PMID 20677779
- HPD: PMID 17560158
References:
- Brownlee JM et al. (2010) Product analysis and inhibition studies of a causative Asn to Ser variant of 4-hydroxyphenylpyruvate dioxygenase suggest a simple route to the treatment of Hawkinsinuria. Biochemistry. PMID 20677779
- Blau, Nenad et al. (2014) Physician's Guide to the Diagnosis, Treatment, and Follow-Up of Inherited Metabolic Diseases . ISBN 9783642403361
- Item CB et al. (2007) Manifestation of hawkinsinuria in a patient compound heterozygous for hawkinsinuria and tyrosinemia III. Mol Genet Metab. PMID 17560158